Organism: Tolypothrix bouteillei VB521301. Proteins placed by automatic annotation (unreviewed entries).

Sub-pathway: (R)-pantoate from 3-methyl-2-oxobutanoate
Step 1 of 2: 3-methyl-2-oxobutanoate hydroxymethyltransferase (EC 2.1.2.11). Genes: panB (DA73_0400029855, A0A0C1N4F3)
  (6R)-5,10-methylene-5,6,7,8-tetrahydrofolate + 3-methyl-2-oxobutanoate + H2O = 2-dehydropantoate + (6S)-5,6,7,8-tetrahydrofolate [RHEA:11824]
Step 2 of 2: 2-dehydropantoate 2-reductase (EC 1.1.1.169). Genes: DA73_0400000315 (A0A0C1NB46)
  (R)-pantoate + NADP(+) = 2-dehydropantoate + NADPH + H(+) [RHEA:16233]

Sub-pathway: beta-alanine from L-aspartate
Step 1 of 1: aspartate 1-decarboxylase (EC 4.1.1.11). Genes: panD (DA73_0400020160, A0A0C1NAD6)
  L-aspartate + H(+) = beta-alanine + CO2 [RHEA:19497]

Sub-pathway: (R)-pantothenate from (R)-pantoate and beta-alanine
Step 1 of 1: pantoate--beta-alanine ligase (AMP-forming) (EC 6.3.2.1); (d)CMP kinase (EC 2.7.4.25). Genes: panC/cmk (DA73_0400020430, A0A0C1R7N2)
  (R)-pantoate + beta-alanine + ATP = (R)-pantothenate + AMP + diphosphate + H(+) [RHEA:10912]
  CMP + ATP = CDP + ADP [RHEA:11600]
  dCMP + ATP = dCDP + ADP [RHEA:25094]

Pathway: (R)-pantothenate biosynthesis (cofactor biosynthesis) in Tolypothrix bouteillei VB521301.
